Heroin metabolism
Mus musculus pathway, WikiPathways WP2645
This pathway was inferred from Homo sapiens pathway WP2645.gpml (WP2645_r139960) with a 100.0% conversion rate.
Classified as: xenobiotic metabolic pathway; heroin drug pathway; drug pathway

Pathway complementing the morphine metabolism pathway around heroin. The catalytic efficiency is substantially greater for CES2 (a.k.a. hCE-2) compared to other esterases.

How the pathway is wired:
- heroin => 6-acetylmorphine (catalysed by Ces2f; PMID 20649590)
- heroin => 6-acetylmorphine (catalysed by Bche; PMID 16778732)
- heroin => 6-acetylmorphine (catalysed by Ces1c; PMID 20649590)
- heroin => morphine (Catalysis can take place nonenzymatically in the serum as well.; PMID 16778732)
- 6-acetylmorphine => morphine (catalysed by Ces2f, Ces1c, Bche; PMID 12773168, 16778732)
- morphine -> [morphine metabolism]

Members (3): Bche, Ces1c, Ces2f

Compounds: morphine, heroin, 6-acetylmorphine

Linked pathways: morphine metabolism
Notes on components:
- Bche: pseudocholinesterase; catalysation takes place in serum
- Ces1c: catalyzed in liver
- 6-acetylmorphine: 6-monoacetylmorphine
- Ces2f: catalyzed in liver; catalytic efficiency is substantially greater for hCE-2 compared to other esterases.
- Bche: pseudocholinesterase
Literature for components:
- Bche: PMID 16778732
- Ces1c: PMID 12773168
- Ces2f: PMID 16778732
References:
- Milella MS et al. (2023) Heroin and its metabolites: relevance to heroin use disorder. Transl Psychiatry. PMID 37031205
- Redinbo MR et al. (2003) Human carboxylesterase 1: from drug metabolism to drug discovery. Biochem Soc Trans. PMID 12773168
- Maurer HH et al. (2006) Toxicokinetics of drugs of abuse: current knowledge of the isoenzymes involved in the human metabolism of tetrahydrocannabinol, cocaine, heroin, morphine, and codeine. Ther Drug Monit. PMID 16778732
- Sawynok J (1986) The therapeutic use of heroin: a review of the pharmacological literature. Can J Physiol Pharmacol. PMID 2420426
- Hatfield MJ et al. (2010) Biochemical and molecular analysis of carboxylesterase-mediated hydrolysis of cocaine and heroin. Br J Pharmacol. PMID 20649590